Organism: Pisum sativum
Source: MapMan bin assignment (PLAZA 5.0)

Chalcone isomerase (4):
Psat5g069280, Psat6g237920, Psat6g237840, Psat6g238360

MapMan bin: Secondary metabolism > phenolics > flavonoid biosynthesis > flavanones
Identifier: 9.2.2.3
Parent bin: Secondary metabolism > phenolics > flavonoid biosynthesis
Child terms with annotated genes: Secondary metabolism > phenolics > flavonoid biosynthesis > flavanones > chalcone isomerase (4)
